Selenocysteinyl-tRNA(Sec) biosynthesis in Botrytis cinerea B05.10

Class: Aminoacyl-tRNA biosynthesis. Proteins placed by automatic annotation (unreviewed entries).

Other members. Genes: Bcses1 (BCIN_03g06250, A0A384JD69), Bcdia4 (BCIN_07g00540, A0A384JM22)
